Organism: Rattus norvegicus (translated from human by orthology)

Regulation collected from pathway and interaction resources:
- E2f4 regulates transcription of [this gene product] [HTRIdb; PMID 17531812]

Target: F7FI09
Identifier: F7FI09